Mycoplasmoides gallisepticum k4696b

Carbohydrate-active enzymes of this genome, by CAZy family (locus or protein name [GenBank protein]).
Taxonomy ID: 2096
Lineage: cellular organisms; Bacteria; Bacillati; Mycoplasmatota; Mycoplasmoidales; Mycoplasmoidaceae; Mycoplasmoides
Glycoside Hydrolases (GH) in 2 proteins; GlycosylTransferases (GT) in 2 proteins

GH33 (1): RUS49_03075 [WVH35058.1]
GH65 (1): RUS49_01890 (fragment) [WVH35570.1]
GT2 (2): RUS49_02065 [WVH34870.1]; RUS49_03130 [WVH35068.1]